One subsystem of EMBL GEMs Mycobacterium conspicuum DSM 44136, a genome-scale metabolic model of Mycobacterium conspicuum DSM 44136: 5 reactions and 5 genes.
The model file names no subsystems; reactions are grouped by the subsystem or pathway that their identifiers have in BiGG, VMH, KEGG or MetaCyc, so a group may be only a fragment of its pathway.

1. Acetyl CoA C acyltransferase  decanoyl CoA, EC 2.3.1.16
   Acetyl-CoA + Decanoyl CoA <=> 3-Oxododecanoyl-CoA + CoA  (cytosol)
   Genes: WP_085231361.1

2. Acetyl CoA C acyltransferase  dodecanoyl CoA
   Acetyl-CoA + Dodecanoyl CoA n C120CoA <=> 3-Oxotetradecanoyl-CoA + CoA  (cytosol)
   Genes: WP_085231361.1

3. Acyl CoA dehydrogenase  2 methylbutnoyl CoA, EC 1.3.99.2
   O2 + 2 2-Methylbutanoyl-CoA => 2 H2O + 2 Trans-2-Methylbut-2-enoyl-CoA  (cytosol)
   Genes: WP_085233094.1 or WP_085235512.1

4. Acyl CoA dehydrogenase  decanoyl CoA, EC 1.1.1, 1.3.99.3
   NAD+ + Decanoyl CoA <=> Trans-Dec-2-enoyl-CoA + H+ + NADH  (cytosol)
   Genes: WP_085231497.1 or WP_085233195.1

5. Acyl CoA dehydrogenase  dodecanoyl CoA
   NAD+ + Dodecanoyl CoA n C120CoA <=> H+ + NADH + Trans Dodec 2 enoyl CoA  (cytosol)
   Genes: WP_085231497.1 or WP_085233195.1

Genes: WP_085231361.1, WP_085233094.1, WP_085235512.1, WP_085231497.1, WP_085233195.1

Subsystem: Lipids